Organism: Homo sapiens
Evidence: text mining, prediction, high-throughput screens or automatic expansion of pathway diagrams; not curated as such by hand

Text-mined or predicted regulation:
Transcription factors without a cited paper, each regulates transcription of [this gene product]: BRF2 [ReMap, DoRothEA confidence D]; E2F4, ETS1, STAT1, TFAP2C [PAZAR, DoRothEA confidence D]; YY1 [ENCODE-proximal]

Target: TXNDC15
Identifier: Q96J42
Protein name: Thioredoxin domain-containing protein 15